Organism: Pseudomonas palleroniana. Proteins placed by automatic annotation (unreviewed entries).

Member: D-alanine--D-alanine ligase (EC 6.3.2.4). Genes: ddl (C9383_14435, A0A1H5ICF0), ddl (C9383_11220, A0A1H5J0A9)
  2 D-alanine + ATP = D-alanyl-D-alanine + ADP + phosphate + H(+) [RHEA:11224]
Member: UDP-N-acetylmuramate dehydrogenase (EC 1.3.1.98). Genes: murB (C9383_24775, A0A1H5NKE7)
  UDP-N-acetyl-alpha-D-muramate + NADP(+) = UDP-N-acetyl-3-O-(1-carboxyvinyl)-alpha-D-glucosamine + NADPH + H(+) [RHEA:12248]
Member: glutamate racemase (EC 5.1.1.3). Genes: murI (C9383_11005, A0A1H5IWK7)
  L-glutamate = D-glutamate [RHEA:12813]
Member: UDP-N-acetylmuramoyl-L-alanine--D-glutamate ligase (EC 6.3.2.9). Genes: murD (C9383_14415, A0A1H5ICI3)
  UDP-N-acetyl-alpha-D-muramoyl-L-alanine + D-glutamate + ATP = UDP-N-acetyl-alpha-D-muramoyl-L-alanyl-D-glutamate + ADP + phosphate + H(+) [RHEA:16429]
Member: UDP-N-acetylglucosamine 1-carboxyvinyltransferase (EC 2.5.1.7). Genes: murA (C9383_10230, A0A1H5IIY9)
  phosphoenolpyruvate + UDP-N-acetyl-alpha-D-glucosamine = UDP-N-acetyl-3-O-(1-carboxyvinyl)-alpha-D-glucosamine + phosphate [RHEA:18681]
Member: UDP-N-acetylmuramate--L-alanine ligase (EC 6.3.2.8). Genes: murC (C9383_14430, A0A1H5IC69)
  UDP-N-acetyl-alpha-D-muramate + L-alanine + ATP = UDP-N-acetyl-alpha-D-muramoyl-L-alanine + ADP + phosphate + H(+) [RHEA:23372]
Member: UDP-N-acetylmuramoyl-L-alanyl-D-glutamate--2,6-diaminopimelate ligase (EC 6.3.2.13). Genes: murE (C9383_14400, A0A1H5ICS0)
  UDP-N-acetyl-alpha-D-muramoyl-L-alanyl-D-glutamate + meso-2,6-diaminopimelate + ATP = UDP-N-acetyl-alpha-D-muramoyl-L-alanyl-gamma-D-glutamyl-meso-2,6-diaminopimelate + ADP + phosphate + H(+) [RHEA:23676]
Member: peptidoglycan glycosyltransferase (EC 2.4.99.28). Genes: mrdB (C9383_18600, A0A1H5AFW4), mrcB (C9383_19520, A0A1H5B6A4), ftsW (C9383_14420, A0A1H5ICD0), C9383_17045 (A0A1H5JR14), pbpC (C9383_09295, A0A1H5KPS8), mtgA (C9383_21835, A0A1H5LCS9)
  [GlcNAc-(1->4)-Mur2Ac(oyl-L-Ala-gamma-D-Glu-L-Lys-D-Ala-D-Ala)](n)-di-trans,octa-cis-undecaprenyl diphosphate + beta-D-GlcNAc-(1->4)-Mur2Ac(oyl-L-Ala-gamma-D-Glu-L-Lys-D-Ala-D-Ala)-di-trans,octa-cis-undecaprenyl diphosphate = [GlcNAc-(1->4)-Mur2Ac(oyl-L-Ala-gamma-D-Glu-L-Lys-D-Ala-D-Ala)](n+1)-di-trans,octa-cis-undecaprenyl diphosphate + di-trans,octa-cis-undecaprenyl diphosphate + H(+) [RHEA:23708]
Member: UDP-N-acetylmuramoyl-tripeptide--D-alanyl-D-alanine ligase (EC 6.3.2.10). Genes: murF (C9383_14405, A0A1H5IDG4)
  D-alanyl-D-alanine + UDP-N-acetyl-alpha-D-muramoyl-L-alanyl-gamma-D-glutamyl-meso-2,6-diaminopimelate + ATP = UDP-N-acetyl-alpha-D-muramoyl-L-alanyl-gamma-D-glutamyl-meso-2,6-diaminopimeloyl-D-alanyl-D-alanine + ADP + phosphate + H(+) [RHEA:28374]
Member: phospho-N-acetylmuramoyl-pentapeptide-transferase (EC 2.7.8.13). Genes: mraY (C9383_14410, A0A1H5ICI4)
  UDP-N-acetyl-alpha-D-muramoyl-L-alanyl-gamma-D-glutamyl-meso-2,6-diaminopimeloyl-D-alanyl-D-alanine + di-trans,octa-cis-undecaprenyl phosphate = di-trans,octa-cis-undecaprenyl diphospho-N-acetyl-alpha-D-muramoyl-L-alanyl-D-glutamyl-meso-2,6-diaminopimeloyl-D-alanyl-D-alanine + UMP [RHEA:28386]
Member: undecaprenyldiphospho-muramoylpentapeptide beta-N-acetylglucosaminyltransferase (EC 2.4.1.227). Genes: murG (C9383_14425, A0A1H5IE74)
  di-trans,octa-cis-undecaprenyl diphospho-N-acetyl-alpha-D-muramoyl-L-alanyl-D-glutamyl-meso-2,6-diaminopimeloyl-D-alanyl-D-alanine + UDP-N-acetyl-alpha-D-glucosamine = di-trans,octa-cis-undecaprenyl diphospho-[N-acetyl-alpha-D-glucosaminyl-(1->4)]-N-acetyl-alpha-D-muramoyl-L-alanyl-D-glutamyl-meso-2,6-diaminopimeloyl-D-alanyl-D-alanine + UDP + H(+) [RHEA:31227]
Other members. Genes: mrdA (C9383_18595, A0A1H5AET0), C9383_18615 (A0A1H5AFS9), C9383_02240 (A0A1H5G5C4), ftsI (C9383_14395, A0A1H5ID54), mviN (C9383_10875, A0A1H5IU16), C9383_21205 (A0A1H5M729), C9383_17385 (A0A1H5P517), mrdA (C9383_15495, A0A1H5PCV6)

Pathway: peptidoglycan biosynthesis (cell wall biogenesis) in Pseudomonas palleroniana.
